DTTP biosynthesis in Komagataeibacter saccharivorans

Class: Pyrimidine metabolism. Proteins placed by automatic annotation (unreviewed entries).

Member: thymidylate synthase (FAD) (EC 2.1.1.148). Genes: thyX (CD178_00864, A0A347W9X2)
  dUMP + (6R)-5,10-methylene-5,6,7,8-tetrahydrofolate + NADPH + H(+) = dTMP + (6S)-5,6,7,8-tetrahydrofolate + NADP(+) [RHEA:29043]
